Organism: Marchantia polymorpha
Source: MapMan bin assignment (PLAZA 5.0)

Genes assigned to this bin (1):
- Mapoly0031s0128

MapMan bin: Carbohydrate metabolism > sucrose metabolism > biosynthesis > cytosolic fructose-bisphosphate aldolase
Identifier: 3.1.2.2
Parent bin: Carbohydrate metabolism > sucrose metabolism > biosynthesis
